(R)-pantothenate biosynthesis in Acinetobacter gerneri DSM 14967 = CIP 107464 = MTCC 9824

Class: Cofactor biosynthesis. Proteins placed by automatic annotation (unreviewed entries).

Sub-pathway: (R)-pantoate from 3-methyl-2-oxobutanoate
Step 1 of 2: 3-methyl-2-oxobutanoate hydroxymethyltransferase (EC 2.1.2.11). Genes: panB (F960_00426, N8ZUF4)
  (6R)-5,10-methylene-5,6,7,8-tetrahydrofolate + 3-methyl-2-oxobutanoate + H2O = 2-dehydropantoate + (6S)-5,6,7,8-tetrahydrofolate [RHEA:11824]

Sub-pathway: beta-alanine from L-aspartate
Step 1 of 1: aspartate 1-decarboxylase (EC 4.1.1.11). Genes: panD (F960_02145, N8YAU7)
  L-aspartate + H(+) = beta-alanine + CO2 [RHEA:19497]

Sub-pathway: (R)-pantothenate from (R)-pantoate and beta-alanine
Step 1 of 1: pantoate--beta-alanine ligase (AMP-forming) (EC 6.3.2.1). Genes: panC (F960_00425, N8YF00)
  (R)-pantoate + beta-alanine + ATP = (R)-pantothenate + AMP + diphosphate + H(+) [RHEA:10912]
